L-glutamate biosynthesis via GLT pathway in Ixodes ricinus

Class: Amino-acid biosynthesis. Proteins placed by automatic annotation (unreviewed entries).

Sub-pathway: L-glutamate from 2-oxoglutarate and L-glutamine (NADP(+) route)
Step 1 of 1: glutamate synthase (NADPH) (EC 1.4.1.13); glutamate synthase (NADH) (EC 1.4.1.14). Genes: V5HIY1, A0A131Y368
  2 L-glutamate + NADP(+) = L-glutamine + 2-oxoglutarate + NADPH + H(+) [RHEA:15501]
  2 L-glutamate + NAD(+) = L-glutamine + 2-oxoglutarate + NADH + H(+) [RHEA:13753]
